Peptidoglycan biosynthesis in Marinithermus hydrothermalis DSM 14884

Class: Cell wall biogenesis. Proteins placed by automatic annotation (unreviewed entries).

Member: D-alanine--D-alanine ligase (EC 6.3.2.4). Genes: ddl (Marky_0398, F2NKW2)
  2 D-alanine + ATP = D-alanyl-D-alanine + ADP + phosphate + H(+) [RHEA:11224]
Member: UDP-N-acetylmuramate dehydrogenase (EC 1.3.1.98). Genes: murB (Marky_1451, F2NML6)
  UDP-N-acetyl-alpha-D-muramate + NADP(+) = UDP-N-acetyl-3-O-(1-carboxyvinyl)-alpha-D-glucosamine + NADPH + H(+) [RHEA:12248]
Member: glutamate racemase (EC 5.1.1.3). Genes: murI (Marky_0382, F2NKU6)
  L-glutamate = D-glutamate [RHEA:12813]
Member: UDP-N-acetylmuramoyl-L-alanine--D-glutamate ligase (EC 6.3.2.9). Genes: murD (Marky_1447, F2NML2)
  UDP-N-acetyl-alpha-D-muramoyl-L-alanine + D-glutamate + ATP = UDP-N-acetyl-alpha-D-muramoyl-L-alanyl-D-glutamate + ADP + phosphate + H(+) [RHEA:16429]
Member: UDP-N-acetylglucosamine 1-carboxyvinyltransferase (EC 2.5.1.7). Genes: murA (Marky_0052, F2NKQ2)
  phosphoenolpyruvate + UDP-N-acetyl-alpha-D-glucosamine = UDP-N-acetyl-3-O-(1-carboxyvinyl)-alpha-D-glucosamine + phosphate [RHEA:18681]
Member: UDP-N-acetylmuramate--L-alanine ligase (EC 6.3.2.8). Genes: murC (Marky_1450, F2NML5)
  UDP-N-acetyl-alpha-D-muramate + L-alanine + ATP = UDP-N-acetyl-alpha-D-muramoyl-L-alanine + ADP + phosphate + H(+) [RHEA:23372]
Member: peptidoglycan glycosyltransferase (EC 2.4.99.28). Genes: rodA (Marky_1083, F2NMD7)
  [GlcNAc-(1->4)-Mur2Ac(oyl-L-Ala-gamma-D-Glu-L-Lys-D-Ala-D-Ala)](n)-di-trans,octa-cis-undecaprenyl diphosphate + beta-D-GlcNAc-(1->4)-Mur2Ac(oyl-L-Ala-gamma-D-Glu-L-Lys-D-Ala-D-Ala)-di-trans,octa-cis-undecaprenyl diphosphate = [GlcNAc-(1->4)-Mur2Ac(oyl-L-Ala-gamma-D-Glu-L-Lys-D-Ala-D-Ala)](n+1)-di-trans,octa-cis-undecaprenyl diphosphate + di-trans,octa-cis-undecaprenyl diphosphate + H(+) [RHEA:23708]
Member: UDP-N-acetylmuramoyl-tripeptide--D-alanyl-D-alanine ligase (EC 6.3.2.10). Genes: Marky_1444 (F2NMK9)
  D-alanyl-D-alanine + UDP-N-acetyl-alpha-D-muramoyl-L-alanyl-gamma-D-glutamyl-meso-2,6-diaminopimelate + ATP = UDP-N-acetyl-alpha-D-muramoyl-L-alanyl-gamma-D-glutamyl-meso-2,6-diaminopimeloyl-D-alanyl-D-alanine + ADP + phosphate + H(+) [RHEA:28374]
Member: undecaprenyldiphospho-muramoylpentapeptide beta-N-acetylglucosaminyltransferase (EC 2.4.1.227). Genes: murG (Marky_1449, F2NML4)
  di-trans,octa-cis-undecaprenyl diphospho-N-acetyl-alpha-D-muramoyl-L-alanyl-D-glutamyl-meso-2,6-diaminopimeloyl-D-alanyl-D-alanine + UDP-N-acetyl-alpha-D-glucosamine = di-trans,octa-cis-undecaprenyl diphospho-[N-acetyl-alpha-D-glucosaminyl-(1->4)]-N-acetyl-alpha-D-muramoyl-L-alanyl-D-glutamyl-meso-2,6-diaminopimeloyl-D-alanyl-D-alanine + UDP + H(+) [RHEA:31227]
Other members. Genes: murE (Marky_0756, F2NM36)
